Pathway: Homologous recombination - Candidatus Nitrospira allomarina
KEGG pathway nall03440
Organism: Candidatus Nitrospira allomarina (Prokaryotes > Bacteria > Nitrospirota > Nitrospira)
The steps and any description are KEGG's general ones. This genome's genes are matched to them by orthology.
Class: Genetic Information Processing > Replication and repair

Homologous recombination (HR) is essential for the accurate repair of DNA double-strand breaks (DSBs), potentially lethal lesions. HR takes place in the late S-G2 phase of the cell cycle and involves the generation of a single-stranded region of DNA, followed by strand invasion, formation of a Holliday junction, DNA synthesis using the intact strand as a template, branch migration and resolution. It is investigated that RecA/Rad51 family proteins play a central role. The breast cancer susceptibility protein Brca2 and the RecQ helicase BLM (Bloom syndrome mutated) are tumor suppressors that maintain genome integrity, at least in part, through HR.

[Genes]
- PP769_06735: single-stranded DNA-binding protein [K03111]
- recO (PP769_14935): DNA repair protein RecO [K03584]
- recR (PP769_04865): recombination mediator RecR [K06187]
- recA (PP769_13480): recombinase RecA [K03553]
- polA (PP769_03415): DNA polymerase I [K02335; EC 2.7.7.7]
- ruvA (PP769_02695): Holliday junction branch migration protein RuvA [K03550]
- ruvB (PP769_05030): Holliday junction branch migration DNA helicase RuvB [K03551; EC 5.6.2.4]
- PP769_07865: DEAD/DEAH box helicase [K03655; EC 5.6.2.4]
- PP769_13960: DNA polymerase III subunit alpha [K02337; EC 2.7.7.7]
- PP769_19155: DNA polymerase III subunit alpha [K02337; EC 2.7.7.7]
- dnaN (PP769_04380): DNA polymerase III subunit beta [K02338; EC 2.7.7.7]
- dnaX (PP769_04875): DNA polymerase III subunit gamma/tau [K02343; EC 2.7.7.7]
- holA (PP769_06035): DNA polymerase III subunit delta [K02340; EC 2.7.7.7]
- holB (PP769_09120): DNA polymerase III subunit delta' [K02341; EC 2.7.7.7]
- priA (PP769_05685): primosomal protein N' [K04066; EC 5.6.2.4]
